L-arginine degradation via AST pathway in Marinomonas fungiae

Class: Amino-acid degradation. Proteins placed by automatic annotation (unreviewed entries).

Sub-pathway: L-glutamate and succinate from L-arginine
Step 2 of 5: N-succinylarginine dihydrolase (EC 3.5.3.23). Genes: astB (Ga0061065_102160, A0A0K6IIA0)
  N(2)-succinyl-L-arginine + 2 H2O + 2 H(+) = N(2)-succinyl-L-ornithine + 2 NH4(+) + CO2 [RHEA:19533]
Step 4 of 5: succinylglutamate-semialdehyde dehydrogenase (EC 1.2.1.71). Genes: astD (Ga0061065_102161, A0A0K6II92)
  N-succinyl-L-glutamate 5-semialdehyde + NAD(+) + H2O = N-succinyl-L-glutamate + NADH + 2 H(+) [RHEA:10812]
Step 5 of 5: succinylglutamate desuccinylase (EC 3.5.1.96). Genes: astE (Ga0061065_10879, A0A0K6INY9)
  N-succinyl-L-glutamate + H2O = L-glutamate + succinate [RHEA:15169]
